One subsystem of AGORA2 Enterobacter cloacae ERR2221194, a genome-scale metabolic model of Enterobacter cloacae ERR2221194, version 2.01: 9 reactions and 9 genes.

1. Acetyl Coenzyme A C-Acetyltransferase, EC 2.3.1.9
   2 Acetyl-CoA <-> Acetoacetyl-CoA + Coenzyme A  (cytosol)
   Genes: (ERR2221194.contigs.RAST.CDS.3630 or ERR2221194.contigs.RAST.CDS.4443 or ERR2221194.contigs.RAST.CDS.174 or ERR2221194.contigs.RAST.CDS.1309) or (ERR2221194.contigs.RAST.CDS.3630 or ERR2221194.contigs.RAST.CDS.4443 or ERR2221194.contigs.RAST.CDS.174 or ERR2221194.contigs.RAST.CDS.1309)

2. anthranilate synthase, EC 4.1.3.27
   chorismate + L-glutamine -> anthranilate + L-glutamate + proton + Pyruvate  (cytosol)
   Genes: ERR2221194.contigs.RAST.CDS.3825 and ERR2221194.contigs.RAST.CDS.3826

3. anthranilate phosphoribosyltransferase, EC 2.4.2.18
   anthranilate + 5-Phospho-alpha-D-ribose 1-diphosphate -> Diphosphate + N-(5-Phospho-D-ribosyl)anthranilate  (cytosol)
   Genes: ERR2221194.contigs.RAST.CDS.3825

4. phosphoribosylanthranilate isomerase, EC 5.3.1.24
   N-(5-Phospho-D-ribosyl)anthranilate <-> 1-(2-Carboxyphenylamino)-1-deoxy-D-ribulose 5-phosphate  (cytosol)
   Genes: ERR2221194.contigs.RAST.CDS.3824

5. indole-3-glycerol-phosphate synthase, EC 4.1.1.48
   1-(2-Carboxyphenylamino)-1-deoxy-D-ribulose 5-phosphate + proton -> C-(3-Indolyl)-glycerol 3-phosphate + Carbon dioxide + Water  (cytosol)
   Genes: ERR2221194.contigs.RAST.CDS.3824

6. tryptophan synthase (indoleglycerol phosphate), EC 4.2.1.20
   C-(3-Indolyl)-glycerol 3-phosphate + L-serine -> Glyceraldehyde 3-phosphate + Water + L-tryptophan  (cytosol)
   Genes: ERR2221194.contigs.RAST.CDS.3823 and ERR2221194.contigs.RAST.CDS.3822

7. (1S,2R)-1-C-(indol-3-yl)glycerol 3-phosphate, EC 4.2.1.20
   C-(3-Indolyl)-glycerol 3-phosphate <-> Glyceraldehyde 3-phosphate + Indole  (cytosol)
   Genes: ERR2221194.contigs.RAST.CDS.3822 and ERR2221194.contigs.RAST.CDS.3823

8. tryptophan synthase (indole), EC 4.2.1.122, 4.2.1.20
   Indole + L-serine -> Water + L-tryptophan  (cytosol)
   Genes: ERR2221194.contigs.RAST.CDS.3822 and ERR2221194.contigs.RAST.CDS.3823

9. anthranilate synthase 2, EC 4.1.3.27
   chorismate + Ammonium -> anthranilate + Water + proton + Pyruvate  (cytosol)
   Genes: ERR2221194.contigs.RAST.CDS.3826 and ERR2221194.contigs.RAST.CDS.3825

Genes: ERR2221194.contigs.RAST.CDS.3630, ERR2221194.contigs.RAST.CDS.4443, ERR2221194.contigs.RAST.CDS.174, ERR2221194.contigs.RAST.CDS.1309, ERR2221194.contigs.RAST.CDS.3825, ERR2221194.contigs.RAST.CDS.3826, ERR2221194.contigs.RAST.CDS.3824, ERR2221194.contigs.RAST.CDS.3823, ERR2221194.contigs.RAST.CDS.3822

Subsystem: Tryptophan metabolism